L-serine biosynthesis in Devosia insulae DS-56

Class: Amino-acid biosynthesis. Proteins placed by automatic annotation (unreviewed entries).

Sub-pathway: L-serine from 3-phospho-D-glycerate
Step 1 of 3: phosphoglycerate dehydrogenase (EC 1.1.1.95). Genes: VW23_007190 (A0A1E5XH60)
  (2R)-3-phosphoglycerate + NAD(+) = 3-phosphooxypyruvate + NADH + H(+) [RHEA:12641]
Step 2 of 3: phosphoserine transaminase (EC 2.6.1.52). Genes: VW23_007185 (A0A1E5XH62)
  O-phospho-L-serine + 2-oxoglutarate = 3-phosphooxypyruvate + L-glutamate [RHEA:14329]
Step 3 of 3: phosphoserine phosphatase (EC 3.1.3.3). Genes: VW23_008075 (A0A1E5XX21)
  O-phospho-D-serine + H2O = D-serine + phosphate [RHEA:24873]
  O-phospho-L-serine + H2O = L-serine + phosphate [RHEA:21208]
